A KEGG organism pathway
Organism: Pseudomonas paraeruginosa PA7 (Prokaryotes > Bacteria > other Gammaproteobacteria > Pseudomonas)
Projected from a reference pathway through KEGG orthologs, so not all of it need apply to this organism.

Reaction sequence 1:
1. 3-Phospho-D-glycerate => 3-Phosphonooxypyruvate. 3-Phospho-D-glycerate + NAD+ <=> 3-Phosphonooxypyruvate + NADH + H+ (R01513, EC 1.1.1.95). Catalysed by D-3-phosphoglycerate dehydrogenase / 2-oxoglutarate reductase: serA (PSPA7_0409).
2. 3-Phosphonooxypyruvate => O-Phospho-L-serine. O-Phospho-L-serine + 2-Oxoglutarate <=> 3-Phosphonooxypyruvate + L-Glutamate (R04173, EC 2.6.1.52). Catalysed by phosphoserine aminotransferase: serC (PSPA7_1962).
3. O-Phospho-L-serine => L-Serine. O-Phospho-L-serine + H2O <=> L-Serine + Orthophosphate (R00582, EC 3.1.3.3). Catalysed by phosphoserine phosphatase: PSPA7_5689; phosphoserine / homoserine phosphotransferase: thrH (PSPA7_3550).

Reaction sequence 2 (genes listed for only part of it):
1. Glycine => L-Serine. 5,10-Methylenetetrahydrofolate + Glycine + H2O <=> Tetrahydrofolate + L-Serine (R00945, EC 2.1.2.1). Catalysed by glycine hydroxymethyltransferase: glyA2 (PSPA7_2807), glyA3 (PSPA7_5243), glyA1 (PSPA7_6203).
2. L-Serine => Hydroxypyruvate. Reaction R00588. No gene is listed for this step.
3. Hydroxypyruvate => D-Glycerate. D-Glycerate + NAD+ <=> Hydroxypyruvate + NADH + H+ (R01388, EC 1.1.1.29). Catalysed by glycerate dehydrogenase: hprA (PSPA7_5272).
4. D-Glycerate => 2-Phospho-D-glycerate. D-Glycerate + ATP <=> 2-Phospho-D-glycerate + ADP (R08572, EC 2.7.1.165). Catalysed by glycerate 2-kinase: PSPA7_3833.
5. 2-Phospho-D-glycerate <=> Phosphoenolpyruvate. 2-Phospho-D-glycerate <=> Phosphoenolpyruvate + H2O (R00658, EC 4.2.1.11). Catalysed by enolase 1/2/3: eno (PSPA7_1504).
6. Phosphoenolpyruvate => Oxaloacetate. Orthophosphate + Oxaloacetate <=> H2O + Phosphoenolpyruvate + CO2 (R00345, EC 4.1.1.31). Catalysed by phosphoenolpyruvate carboxylase: ppc (PSPA7_1451).
7. Oxaloacetate => (S)-Malate. Reaction R00342. No gene is listed for this step.
8. (S)-Malate => L-Malyl-CoA. Reaction R01256. No gene is listed for this step.
9. L-Malyl-CoA => Glyoxylate. Reaction R00473. No gene is listed for this step.
10. Glyoxylate => Glycine. Reaction R00588. No gene is listed for this step.

Reaction sequence 3 (genes listed for only part of it):
1. Formaldehyde => Glycerone. Reaction R01440. No gene is listed for this step.
2. Glycerone => Glycerone phosphate. Reaction R01011. No gene is listed for this step.
3. Glycerone phosphate <=> D-Fructose 1,6-bisphosphate. D-Fructose 1,6-bisphosphate <=> Glycerone phosphate + D-Glyceraldehyde 3-phosphate (R01068, EC 4.1.2.13). Catalysed by fructose-bisphosphate aldolase, class II: fba (PSPA7_0658).
4. D-Fructose 1,6-bisphosphate => D-Fructose 6-phosphate. D-Fructose 1,6-bisphosphate + H2O <=> D-Fructose 6-phosphate + Orthophosphate (R00762, EC 3.1.3.11). Catalysed by fructose-1,6-bisphosphatase I: fbp (PSPA7_5843).

Further reactions:
- Acetate <=> Acetyl phosphate. ATP + Acetate <=> ADP + Acetyl phosphate (R00315, EC 2.7.2.1). Catalysed by acetate kinase: ackA (PSPA7_4684).
- Acetyl phosphate <=> Acetyl-CoA. Acetyl-CoA + Orthophosphate <=> CoA + Acetyl phosphate (R00230, EC 2.3.1.8). Catalysed by phosphate acetyltransferase: PSPA7_4685.
- Acetate <=> Acetyl-CoA. ATP + Acetate + CoA <=> AMP + Diphosphate + Acetyl-CoA (R00235, EC 6.2.1.1). Catalysed by acetyl-CoA synthetase: PSPA7_2681, acsA2 (PSPA7_4627), acsA1 (PSPA7_5450).
- L-Serine => 5,10-Methylenetetrahydromethanopterin. L-Serine + 5,6,7,8-Tetrahydromethanopterin <=> 5,10-Methylenetetrahydromethanopterin + Glycine + H2O (R09099, EC 2.1.2.1). Catalysed by glycine hydroxymethyltransferase: glyA2, glyA3, glyA1.
- 2-Phospho-D-glycerate <=> 3-Phospho-D-glycerate (R01518, EC 5.4.2.12). Catalysed by 2,3-bisphosphoglycerate-independent phosphoglycerate mutase: gpmI (PSPA7_5865).
- Formate => CO2. Formate + NAD+ <=> H+ + CO2 + NADH (R00519, EC 1.17.1.9). Catalysed by formate dehydrogenase major subunit: PSPA7_5531, PSPA7_5532; formate dehydrogenase iron-sulfur subunit: fdxH (PSPA7_5530); formate dehydrogenase subunit gamma: PSPA7_5529.
- Pyruvate => Phosphoenolpyruvate. ATP + Pyruvate + H2O <=> AMP + Phosphoenolpyruvate + Orthophosphate (R00199, EC 2.7.9.2). Catalysed by pyruvate, water dikinase: ppsA (PSPA7_3536).
- Formaldehyde => Formate. Formaldehyde + NAD+ + H2O <=> Formate + NADH + H+ (R00604, EC 1.2.1.46). Catalysed by glutathione-independent formaldehyde dehydrogenase: fdhA (PSPA7_6209).
- S-(Hydroxymethyl)glutathione => S-Formylglutathione. S-(Hydroxymethyl)glutathione + NAD+ <=> S-Formylglutathione + NADH + H+ (R06983, EC 1.1.1.284). Catalysed by S-(hydroxymethyl)glutathione dehydrogenase / alcohol dehydrogenase: PSPA7_1510.
- S-Formylglutathione => Formate. S-Formylglutathione + H2O <=> Formate + Glutathione (R00527, EC 3.1.2.12). Catalysed by S-formylglutathione hydrolase: fghA (PSPA7_1511).

This pathway is Methane metabolism - Pseudomonas paraeruginosa PA7.
KEGG pathway pap00680
Class: Metabolism > Energy metabolism

Modules complete in this genome:
- Serine biosynthesis, glycerate-3P => serine (M00020)
